Regulon: RrC2167_p1 targets
Species: Raphanus raphanistrum
Database: PlantRegMap
Method: promoter scan with the factor's binding motif, no further support

Genes with the motif in their promoter (170):
RrC28999_p1, RrC4824_p1, RrC936_p5, RrC5885_p1, RrC11283_p1, RrC18904_p1, RrC2085_p2, RrC14656_p1, RrC29432_p1, RrC1325_p1, RrC64_p6, RrC29020_p2, RrC11144_p1, RrC13436_p2, RrC2480_p1, RrC2287_p1, RrC10122_p1, RrC745_p5, RrC8360_p1, RrC614_p3, RrC9528_p3, RrC42665_p1, RrC12029_p2, RrC13416_p2, RrC964_p5,
RrC783_p4, RrC3093_p1, RrC8704_p2, RrC3156_p4, RrC5994_p1, RrC2830_p1, RrC12691_p2, RrC212_p1, RrC5825_p2, RrC2691_p2, RrC13522_p1, RrC467_p4, RrC4536_p2, RrC1366_p2, RrC372_p9, RrC15105_p1, RrC1744_p3, RrC68_p7, RrC494_p6, RrC407_p6, RrC5589_p1, RrC1778_p1, RrC4417_p1, RrC1520_p5, RrC19001_p1,
RrC6933_p2, RrC1017_p2, RrC331_p5, RrC2420_p1, RrC137_p9, RrC2329_p1, RrC142_p2, RrC16285_p1, RrC8909_p1, RrC3597_p1, RrC232_p4, RrC3120_p1, RrC2482_p5, RrC4830_p2, RrC2592_p5, RrC4799_p4, RrC12710_p1, RrC674_p10, RrC26114_p1, RrC6186_p2, RrC5639_p2, RrC1459_p4, RrC3515_p2, RrC14996_p1, RrC3361_p3,
RrC11509_p1, RrC10916_p1, RrC342_p5, RrC1672_p1, RrC430_p8, RrC1017_p3, RrC2560_p1, RrC7726_p1, RrC2429_p1, RrC1860_p1, RrC778_p4, RrC1275_p1, RrC2302_p1, RrC29997_p1, RrC8286_p1, RrC2990_p3, RrC902_p4, RrC12196_p1, RrC8213_p1, RrC1551_p4, RrC11_p14, RrC24835_p1, RrC26035_p1, RrC6947_p1, RrC1349_p5,
RrC17462_p1, RrC972_p2, RrC930_p3, RrC2440_p2, RrC3131_p2, RrC7640_p1, RrC446_p1, RrC18181_p1, RrC5946_p3, RrC3629_p1, RrC657_p5, RrC2622_p1, RrC2694_p2, RrC4133_p1, RrC4180_p1, RrC5449_p1, RrC121_p8, RrC15582_p1, RrC372_p10, RrC4145_p1, RrC6272_p3, RrC599_p4, RrC3268_p1, RrC3531_p3, RrC5481_p2,
RrC9291_p1, RrC2950_p3, RrC684_p2, RrC36009_p1, RrC2613_p5, RrC7921_p5, RrC11927_p1, RrC2818_p3, RrC14267_p1, RrC440_p5, RrC6138_p1, RrC12440_p1, RrC7921_p6, RrC3722_p2, RrC662_p2, RrC36_p9, RrC4086_p1, RrC4350_p3, RrC13415_p1, RrC15053_p1, RrC12692_p1, RrC28318_p1, RrC3835_p2, RrC418_p3, RrC16678_p1,
RrC1911_p1, RrC11482_p2, RrC5713_p1, RrC3361_p2, RrC18119_p2, RrC19653_p1, RrC3501_p1, RrC39913_p1, RrC10890_p3, RrC15731_p1, RrC1408_p1, RrC3136_p4, RrC1026_p6, RrC16575_p1, RrC3162_p1, RrC2887_p1, RrC3270_p1, RrC4699_p1, RrC629_p2, RrC877_p4
